UDP-N-acetyl-alpha-D-glucosamine biosynthesis in Oryza brachyantha

Class: Nucleotide-sugar biosynthesis. Proteins placed by automatic annotation (unreviewed entries).

Sub-pathway: N-acetyl-alpha-D-glucosamine 1-phosphate from alpha-D-glucosamine 6-phosphate (route I)
Step 1 of 2: glucosamine-phosphate N-acetyltransferase (EC 2.3.1.4). Genes: OB02G37420 (J3LGH5)
  D-glucosamine 6-phosphate + acetyl-CoA = N-acetyl-D-glucosamine 6-phosphate + CoA + H(+) [RHEA:10292]
Step 2 of 2: phosphoacetylglucosamine mutase (EC 5.4.2.3). Genes: OB07G14670 (J3MJ85)
  N-acetyl-alpha-D-glucosamine 1-phosphate = N-acetyl-D-glucosamine 6-phosphate [RHEA:23804]

Not placed at a step:
Other members. Genes: OB05G30350 (J3M8W1), OB09G21190 (J3MYP0)
